Organism: Motilibacter rhizosphaerae. Proteins placed by automatic annotation (unreviewed entries).

Other members. Genes: EV189_2348 (A0A4Q7NQR2), EV189_3697 (A0A4V2F2V5)

Pathway: phospholipid metabolism (lipid metabolism) in Motilibacter rhizosphaerae.
